Isopentenyl diphosphate biosynthesis via DXP pathway in Nocardioides soli

Class: Isoprenoid biosynthesis. Proteins placed by automatic annotation (unreviewed entries).

Sub-pathway: isopentenyl diphosphate from 1-deoxy-D-xylulose 5-phosphate
Step 1 of 6: 1-deoxy-D-xylulose-5-phosphate reductoisomerase (EC 1.1.1.267). Genes: dxr (FHU40_000303, A0A7W4YZ20)
  2-C-methyl-D-erythritol 4-phosphate + NADP(+) = 1-deoxy-D-xylulose 5-phosphate + NADPH + H(+) [RHEA:13717]
Step 2 of 6: 2-C-methyl-D-erythritol 4-phosphate cytidylyltransferase (EC 2.7.7.60). Genes: ispD (FHU40_002563, A0A7W4VVZ9)
  2-C-methyl-D-erythritol 4-phosphate + CTP + H(+) = 4-CDP-2-C-methyl-D-erythritol + diphosphate [RHEA:13429]
Step 3 of 6: 4-(cytidine 5'-diphospho)-2-C-methyl-D-erythritol kinase (EC 2.7.1.148). Genes: ispE (FHU40_001294, A0A7W4Z056)
  4-CDP-2-C-methyl-D-erythritol + ATP = 4-CDP-2-C-methyl-D-erythritol 2-phosphate + ADP + H(+) [RHEA:18437]
Step 4 of 6: 2-C-methyl-D-erythritol 2,4-cyclodiphosphate synthase (EC 4.6.1.12). Genes: ispF (FHU40_001966, A0A7W4VV15)
  4-CDP-2-C-methyl-D-erythritol 2-phosphate = 2-C-methyl-D-erythritol 2,4-cyclic diphosphate + CMP [RHEA:23864]
Step 5 of 6: (E)-4-hydroxy-3-methylbut-2-enyl-diphosphate synthase (flavodoxin) (EC 1.17.7.3). Genes: ispG (FHU40_000301, A0A7W4VRM4)
  (2E)-4-hydroxy-3-methylbut-2-enyl diphosphate + oxidized [flavodoxin] + H2O + 2 H(+) = 2-C-methyl-D-erythritol 2,4-cyclic diphosphate + reduced [flavodoxin] [RHEA:43604]
Step 6 of 6: 4-hydroxy-3-methylbut-2-enyl diphosphate reductase (EC 1.17.7.4). Genes: ispH (FHU40_001530, A0A7W4VUQ5)
  dimethylallyl diphosphate + 2 oxidized [2Fe-2S]-[ferredoxin] + H2O = (2E)-4-hydroxy-3-methylbut-2-enyl diphosphate + 2 reduced [2Fe-2S]-[ferredoxin] + 2 H(+) [RHEA:24825]
  isopentenyl diphosphate + 2 oxidized [2Fe-2S]-[ferredoxin] + H2O = (2E)-4-hydroxy-3-methylbut-2-enyl diphosphate + 2 reduced [2Fe-2S]-[ferredoxin] + 2 H(+) [RHEA:24488]
